# Biofilm formation - Pseudomonas aeruginosa - Pseudomonas serboccidentalis
KEGG pathway plis02025
Organism: Pseudomonas serboccidentalis (Prokaryotes > Bacteria > other Gammaproteobacteria > Pseudomonas)
Projected from a reference pathway through KEGG orthologs, so not all of it need apply to this organism.
Only part of this genome's gene assignments is listed here.
Class: Cellular Processes > Cellular community - prokaryotes

[Interactions and regulation (reference wiring, genes placed by orthology)]
* flgM inhibits fliA.
* csrA represses expression of tssM group (tssM, tssK, tssB, tssC, tssG, tssH) and NN484_01335 [algA].
* 3',5'-Cyclic diGMP activates NN484_01380 [alg44].

[Genes]
* trpE (NN484_03925): anthranilate synthase component I [K01657; EC 4.1.3.27]
* flgM (NN484_22430): negative regulator of flagellin synthesis FlgM [K02398]
* fliA (NN484_18990): RNA polymerase sigma factor FliA [K02405]
* pilG (NN484_04825): twitching motility two-component system response regulator PilG [K02657]
* pilH (NN484_04820): twitching motility two-component system response regulator PilH [K02658]
* csrA (NN484_16820): carbon storage regulator [K03563]
* csrA (NN484_17655): carbon storage regulator [K03563]
* csrA (NN484_22570): carbon storage regulator [K03563]
* cpdA (NN484_14760): 3',5'-cyclic-AMP phosphodiesterase [K03651; EC 3.1.4.53]
* uvrY (NN484_09710): two-component system, NarL family, invasion response regulator UvrY [K07689]
* tssM (NN484_06170): type VI secretion system protein ImpL [K11891]
* tssK (NN484_06180): type VI secretion system protein ImpJ [K11893]
* tssG (NN484_06210): type VI secretion system protein ImpH [K11895]
* tssC (NN484_06245): type VI secretion system protein ImpC [K11900]
* tssB (NN484_06250): type VI secretion system protein ImpB [K11901]
* tssH (NN484_06205): type VI secretion system protein VasG [K11907]
* NN484_07840: GNAT family N-acetyltransferase [K13061; EC 2.3.1.184]
* NN484_01870: chemotaxis response regulator protein-glutamate methylesterase [K13491; EC 3.1.1.61]
* NN484_01335: mannose-1-phosphate guanylyltransferase/mannose-6-phosphate isomerase [K16011; EC 2.7.7.13, 5.3.1.8]
* NN484_01380: alginate biosynthesis protein Alg44 [K19291; EC 2.4.1.33]
* NN484_12685: ATP-binding protein [K20971]
* NN484_26750: EAL domain-containing protein [K21023; EC 2.7.7.65]
